Target: Trbv14
Organism: Mus musculus (translated from human by orthology)
Evidence: text mining, prediction, high-throughput screens or automatic expansion of pathway diagrams; not curated as such by hand
Identifier: A0A140T8L9

Text-mined or predicted regulation:
- Transcription factors without a cited paper, each regulates transcription of Trbv14: Ctcf [PAZAR, DoRothEA confidence D]